Coenzyme metabolism > coenzyme A biosynthesis
Hordeum vulgare, MapMan bin assignment (PLAZA 5.0)

Identifier: 7.4
Parent bin: Coenzyme metabolism
Child terms with annotated genes: Coenzyme metabolism > coenzyme A biosynthesis > pantothenate biosynthesis (2); Coenzyme metabolism > coenzyme A biosynthesis > pantothenate kinase (2); Coenzyme metabolism > coenzyme A biosynthesis > phosphopantothenoylcysteine synthetase (1); Coenzyme metabolism > coenzyme A biosynthesis > phosphopantothenoylcysteine decarboxylase (1); Coenzyme metabolism > coenzyme A biosynthesis > phosphopantetheine adenylyl transferase (2); Coenzyme metabolism > coenzyme A biosynthesis > dephospho-coenzyme A kinase (2)

Coenzyme metabolism > coenzyme A biosynthesis > pantothenate biosynthesis (2):
Horvu_MOREX_3H01G196300, Horvu_MOREX_5H01G734100

Coenzyme metabolism > coenzyme A biosynthesis > pantothenate kinase (2):
Horvu_MOREX_7H01G191200 Horvu_MOREX_5H01G483200

Coenzyme metabolism > coenzyme A biosynthesis > phosphopantothenoylcysteine synthetase (1):
Horvu_MOREX_7H01G698600

Coenzyme metabolism > coenzyme A biosynthesis > phosphopantothenoylcysteine decarboxylase (1):
- Horvu_MOREX_7H01G185100

Coenzyme metabolism > coenzyme A biosynthesis > phosphopantetheine adenylyl transferase (2):
Horvu_MOREX_6H01G114300 Horvu_MOREX_6H01G359300

Coenzyme metabolism > coenzyme A biosynthesis > dephospho-coenzyme A kinase (2):
- Horvu_MOREX_3H01G013400
- Horvu_MOREX_3H01G216400
